A KEGG organism pathway
Organism: Yersinia kristensenii (Prokaryotes > Bacteria > Enterobacteria > Yersinia)
The steps and any description are KEGG's general ones. This genome's genes are matched to them by orthology.

## Reactions
* Trinitrotoluene => 4-Hydroxylamino-2,6-dinitrotoluene. Trinitrotoluene + 2 NADPH + 2 H+ <=> 4-Hydroxylamino-2,6-dinitrotoluene + 2 NADP+ + H2O (R08014, EC 1.-.-.-). Catalysed by N-ethylmaleimide reductase: HRD70_14905.
* 2,4-Diamino-6-nitrotoluene <=> 2,4-Diamino-6-hydroxylaminotoluene (R08034, EC 1.12.99.6). Catalysed by hydrogenase large subunit: hybC (HRD70_01225); hydrogenase small subunit: hybO (HRD70_01240).
* Trinitrotoluene => 4-Hydroxylamino-2,6-dinitrotoluene. Trinitrotoluene + 2 NADH + 2 H+ <=> 4-Hydroxylamino-2,6-dinitrotoluene + 2 NAD+ + H2O (R08017, EC 1.-.-.-). Catalysed by N-ethylmaleimide reductase: HRD70_14905.
* Trinitrotoluene => 2-Hydroxylamino-4,6-dinitrotoluene. Trinitrotoluene + 2 NADH + 2 H+ <=> 2-Hydroxylamino-4,6-dinitrotoluene + 2 NAD+ + H2O (R08042, EC 1.-.-.-). Catalysed by N-ethylmaleimide reductase: HRD70_14905.

Name of this pathway: Nitrotoluene degradation - Yersinia kristensenii
KEGG pathway yki00633
Class: Metabolism > Xenobiotics biodegradation and metabolism
